L-leucine biosynthesis in Erythrobacter longus

Class: Amino-acid biosynthesis. Proteins placed by automatic annotation (unreviewed entries).

Sub-pathway: L-leucine from 3-methyl-2-oxobutanoate
Step 1 of 4: 2-isopropylmalate synthase (EC 2.3.3.13). Genes: leuA (EH31_01135, A0A074MEV4)
  3-methyl-2-oxobutanoate + acetyl-CoA + H2O = (2S)-2-isopropylmalate + CoA + H(+) [RHEA:21524]
Step 2 of 4: 3-isopropylmalate dehydratase (EC 4.2.1.33). Genes: leuD (EH31_13365, A0A074M8E2), leuC (EH31_13355, A0A074MB10)
  (2R,3S)-3-isopropylmalate = (2S)-2-isopropylmalate [RHEA:32287]
Step 3 of 4: 3-isopropylmalate dehydrogenase (EC 1.1.1.85). Genes: leuB (EH31_04015, A0A074MJ06)
  (2R,3S)-3-isopropylmalate + NAD(+) = 4-methyl-2-oxopentanoate + CO2 + NADH [RHEA:32271]
Step 4 of 4: branched-chain-amino-acid transaminase (EC 2.6.1.42). Genes: EH31_04065 (A0A074N1Q0)
  L-leucine + 2-oxoglutarate = 4-methyl-2-oxopentanoate + L-glutamate [RHEA:18321]
  L-isoleucine + 2-oxoglutarate = (S)-3-methyl-2-oxopentanoate + L-glutamate [RHEA:24801]
  L-valine + 2-oxoglutarate = 3-methyl-2-oxobutanoate + L-glutamate [RHEA:24813]
